Pathway: Citrate cycle (TCA cycle) - Yimella sp. cx-51
KEGG pathway yim00020
Organism: Yimella sp. cx-51 (Prokaryotes > Bacteria > Actinomycetota > Yimella)
Genes are placed on KEGG's reference pathway by orthology. The organism may not use every step.
Class: Metabolism > Carbohydrate metabolism

Citrate cycle (TCA cycle, Krebs cycle) (module M00009, complete in this genome)
(1) Acetyl-CoA + Oxaloacetate <=> Citrate. Citrate + CoA <=> Acetyl-CoA + H2O + Oxaloacetate (R00351, EC 2.3.3.1). Catalysed by citrate synthase: J5M86_11195.
(2) Citrate <=> Isocitrate. Citrate <=> cis-Aconitate + H2O (R01325, EC 4.2.1.3). Catalysed by aconitate hydratase: acnA (J5M86_08600). Then: Isocitrate <=> cis-Aconitate + H2O (R01900, EC 4.2.1.3). Catalysed by aconitate hydratase: acnA. Alternatively: Citrate <=> Isocitrate (R01324, EC 4.2.1.3). Catalysed by aconitate hydratase: acnA.
(3) Isocitrate => 2-Oxoglutarate. Isocitrate + NADP+ <=> Oxalosuccinate + NADPH + H+ (R01899, EC 1.1.1.42). Catalysed by isocitrate dehydrogenase: J5M86_03690. Then: Oxalosuccinate <=> 2-Oxoglutarate + CO2 (R00268, EC 1.1.1.42). Catalysed by isocitrate dehydrogenase: J5M86_03690. Alternatively: Isocitrate + NADP+ <=> 2-Oxoglutarate + CO2 + NADPH + H+ (R00267, EC 1.1.1.42). Catalysed by isocitrate dehydrogenase: J5M86_03690.
(4) 2-Oxoglutarate + Enzyme N6-(lipoyl)lysine => [Dihydrolipoyllysine-residue succinyltransferase] S-succinyldihydrolipoyllysine. 2-Oxoglutarate + Thiamin diphosphate <=> 3-Carboxy-1-hydroxypropyl-ThPP + CO2 (R00621, EC 1.2.4.2). Catalysed by multifunctional 2-oxoglutarate metabolism enzyme: J5M86_10650. Then: 3-Carboxy-1-hydroxypropyl-ThPP + Enzyme N6-(lipoyl)lysine <=> [Dihydrolipoyllysine-residue succinyltransferase] S-succinyldihydrolipoyllysine + Thiamin diphosphate (R03316, EC 1.2.4.2). Catalysed by multifunctional 2-oxoglutarate metabolism enzyme: J5M86_10650. Alternatively: 2-Oxoglutarate + Enzyme N6-(lipoyl)lysine <=> [Dihydrolipoyllysine-residue succinyltransferase] S-succinyldihydrolipoyllysine + CO2 (R01700, EC 1.2.4.2). Catalysed by multifunctional 2-oxoglutarate metabolism enzyme: J5M86_10650.
(5) [Dihydrolipoyllysine-residue succinyltransferase] S-succinyldihydrolipoyllysine <=> Succinyl-CoA + Enzyme N6-(dihydrolipoyl)lysine. Succinyl-CoA + Enzyme N6-(dihydrolipoyl)lysine <=> CoA + [Dihydrolipoyllysine-residue succinyltransferase] S-succinyldihydrolipoyllysine (R02570, EC 2.3.1.61). Catalysed by multifunctional 2-oxoglutarate metabolism enzyme: J5M86_10650.
(6) Enzyme N6-(dihydrolipoyl)lysine <=> Enzyme N6-(lipoyl)lysine. Enzyme N6-(dihydrolipoyl)lysine + NAD+ <=> Enzyme N6-(lipoyl)lysine + NADH + H+ (R07618, EC 1.8.1.4). Catalysed by dihydrolipoyl dehydrogenase: lpdA (J5M86_06220), lpdA (J5M86_09055).
* Alternative to steps 4-5: 2-Oxoglutarate <=> Succinyl-CoA. 2 Reduced ferredoxin + Succinyl-CoA + CO2 + 2 H+ <=> 2 Oxidized ferredoxin + 2-Oxoglutarate + CoA (R01197, EC 1.2.7.11, 1.2.7.3). Catalysed by 2-oxoglutarate/2-oxoacid ferredoxin oxidoreductase subunit alpha: J5M86_02735; 2-oxoglutarate/2-oxoacid ferredoxin oxidoreductase subunit beta: J5M86_02730.
(7) Succinyl-CoA <=> Succinate. ATP + Succinate + CoA <=> ADP + Orthophosphate + Succinyl-CoA (R00405, EC 6.2.1.5). Catalysed by succinyl-CoA synthetase alpha subunit: sucD (J5M86_03640); succinyl-CoA synthetase beta subunit: sucC (J5M86_03635).
(8) Succinate <=> Fumarate. Quinone + Succinate <=> Hydroquinone + Fumarate (R02164, EC 1.3.5.1). Catalysed by succinate dehydrogenase flavoprotein subunit: J5M86_03820; succinate dehydrogenase iron-sulfur subunit: J5M86_03825, J5M86_14000; succinate dehydrogenase cytochrome b subunit: J5M86_03815, J5M86_14010.
(9) Fumarate <=> (S)-Malate. (S)-Malate <=> Fumarate + H2O (R01082, EC 4.2.1.2). Catalysed by fumarate hydratase, class I: J5M86_11490; fumarate hydratase, class II: J5M86_01260.
(10) (S)-Malate <=> Oxaloacetate. (S)-Malate + NAD+ <=> Oxaloacetate + NADH + H+ (R00342, EC 1.1.1.37). Catalysed by malate dehydrogenase: J5M86_03680.

Pyruvate oxidation, pyruvate => acetyl-CoA (module M00307, complete in this genome)
(1) Pyruvate + Thiamin diphosphate => 2-(alpha-Hydroxyethyl)thiamine diphosphate. Pyruvate + Thiamin diphosphate <=> 2-(alpha-Hydroxyethyl)thiamine diphosphate + CO2 (R00014, EC 1.2.4.1). Catalysed by pyruvate dehydrogenase E1 component: aceE (J5M86_06030).
(2) 2-(alpha-Hydroxyethyl)thiamine diphosphate + Enzyme N6-(lipoyl)lysine <=> [Dihydrolipoyllysine-residue acetyltransferase] S-acetyldihydrolipoyllysine + Thiamin diphosphate (R03270, EC 1.2.4.1). Catalysed by pyruvate dehydrogenase E1 component: aceE.
(3) [Dihydrolipoyllysine-residue acetyltransferase] S-acetyldihydrolipoyllysine <=> Acetyl-CoA + Enzyme N6-(dihydrolipoyl)lysine. Acetyl-CoA + Enzyme N6-(dihydrolipoyl)lysine <=> CoA + [Dihydrolipoyllysine-residue acetyltransferase] S-acetyldihydrolipoyllysine (R02569, EC 2.3.1.12). Catalysed by pyruvate dehydrogenase E2 component (dihydrolipoyllysine-residue acetyltransferase): sucB (J5M86_09060).
* Alternative to steps 1-3: Pyruvate => Acetyl-CoA. Pyruvate + CoA + NAD+ <=> Acetyl-CoA + CO2 + NADH + H+ (R00209, EC 1.2.1.104). Catalysed by pyruvate dehydrogenase E1 component: aceE; dihydrolipoyl dehydrogenase: lpdA; pyruvate dehydrogenase E2 component (dihydrolipoyllysine-residue acetyltransferase): sucB. Alternatively: 2 Reduced ferredoxin + Acetyl-CoA + CO2 + 2 H+ <=> 2 Oxidized ferredoxin + Pyruvate + CoA (R01196, EC 1.2.7.11). Catalysed by 2-oxoglutarate/2-oxoacid ferredoxin oxidoreductase subunit alpha: J5M86_02735; 2-oxoglutarate/2-oxoacid ferredoxin oxidoreductase subunit beta: J5M86_02730.
(4) Enzyme N6-(dihydrolipoyl)lysine <=> Enzyme N6-(lipoyl)lysine. Reaction R07618 (lpdA), as in step 6 of module M00009.

Further reactions
* Oxaloacetate => Phosphoenolpyruvate. GTP + Oxaloacetate <=> GDP + Phosphoenolpyruvate + CO2 (R00431, EC 4.1.1.32). Catalysed by phosphoenolpyruvate carboxykinase (GTP): J5M86_00780.
* Oxaloacetate => Phosphoenolpyruvate. ITP + Oxaloacetate <=> IDP + Phosphoenolpyruvate + CO2 (R00726, EC 4.1.1.32). Catalysed by phosphoenolpyruvate carboxykinase (GTP): J5M86_00780.

Modules complete in this genome
* Citrate cycle, first carbon oxidation, oxaloacetate => 2-oxoglutarate (M00010)
* Citrate cycle, second carbon oxidation, 2-oxoglutarate => oxaloacetate (M00011)
* Gluconeogenesis, oxaloacetate => fructose-6P (M00003)
* Citrate cycle (TCA cycle, Krebs cycle) (M00009)
* Pyruvate oxidation, pyruvate => acetyl-CoA (M00307)
